Organism: Microlunatus phosphovorus NM-1. Proteins placed by automatic annotation (unreviewed entries).

Member: tRNA (guanine(46)-N(7))-methyltransferase (EC 2.1.1.33). Genes: trmB (MLP_11870, F5XNT7)
  guanosine(46) in tRNA + S-adenosyl-L-methionine = N(7)-methylguanosine(46) in tRNA + S-adenosyl-L-homocysteine [RHEA:42708]

Pathway: N(7)-methylguanine-tRNA biosynthesis (trna modification) in Microlunatus phosphovorus NM-1.
